Tetrahydrofolate interconversion in Balaenoptera acutorostrata

Class: One-carbon metabolism. Proteins placed by automatic annotation (unreviewed entries).

Member: glycine hydroxymethyltransferase (EC 2.1.2.1). Genes: SHMT1 (A0A383ZH62)
  (6R)-5,10-methylene-5,6,7,8-tetrahydrofolate + glycine + H2O = (6S)-5,6,7,8-tetrahydrofolate + L-serine [RHEA:15481]
Member: methylenetetrahydrofolate reductase (NADPH) (EC 1.5.1.53); methylenetetrahydrofolate reductase [NAD(P)H] (EC 1.5.1.20). Genes: MTHFR (A0A383Z569)
  (6S)-5-methyl-5,6,7,8-tetrahydrofolate + NADP(+) = (6R)-5,10-methylene-5,6,7,8-tetrahydrofolate + NADPH + H(+) [RHEA:19817]
Member: methenyltetrahydrofolate cyclohydrolase (EC 3.5.4.9); formate--tetrahydrofolate ligase (EC 6.3.4.3). Genes: MTHFD1 (A0A384AAE7)
  (6R)-5,10-methenyltetrahydrofolate + H2O = (6R)-10-formyltetrahydrofolate + H(+) [RHEA:23700]
  (6S)-5,6,7,8-tetrahydrofolate + formate + ATP = (6R)-10-formyltetrahydrofolate + ADP + phosphate [RHEA:20221]
Other members. Genes: SHMT2 (A0A384BGB7)
